A KEGG organism pathway
Organism: Fuscovulum ytuae (Prokaryotes > Bacteria > Alphaproteobacteria > Fuscovulum)
Derived from the reference map by orthology, which does not show that the pathway is active here.
Only part of this genome's gene assignments is listed here.

## Reactions
* 2,5-Dioxopentanoate => 2-Oxoglutarate. 2,5-Dioxopentanoate + NADP+ + H2O <=> 2-Oxoglutarate + NADPH + H+ (R00264, EC 1.2.1.26). Catalysed by 2,5-dioxopentanoate dehydrogenase: QF092_15900.
* D-Arginine => 5-Guanidino-2-oxopentanoate. D-Arginine + Acceptor + H2O <=> 5-Guanidino-2-oxopentanoate + Ammonia + Reduced acceptor (R11018, EC 1.4.99.6). Catalysed by D-arginine dehydrogenase: QF092_10245.
* D-Ornithine <=> 5-Amino-2-oxopentanoic acid. D-Ornithine + 2-Oxo acid <=> 5-Amino-2-oxopentanoic acid + D-Amino acid (R02459, EC 2.6.1.21). Catalysed by D-alanine transaminase: QF092_14485.
* D-Arginine <=> 5-Guanidino-2-oxopentanoate. D-Arginine + 2-Oxo acid <=> 5-Guanidino-2-oxopentanoate + D-Amino acid (R02924, EC 2.6.1.21). Catalysed by D-alanine transaminase: QF092_14485.
* L-Alanine <=> D-Alanine (R00401, EC 5.1.1.1). Catalysed by alanine racemase: alr (QF092_02190).
* D-Alanine <=> Pyruvate. D-Alanine + 2-Oxoglutarate <=> Pyruvate + D-Glutamate (R01148, EC 2.6.1.21). Catalysed by D-alanine transaminase: QF092_14485.
* D-Alanine => D-Alanyl-D-alanine. ATP + 2 D-Alanine <=> ADP + Orthophosphate + D-Alanyl-D-alanine (R01150, EC 6.3.2.4). Catalysed by D-alanine-D-alanine ligase: QF092_00045.
* D-Alanine <=> Pyruvate. D-Amino acid + Pyruvate <=> 2-Oxo acid + D-Alanine (R01344, EC 2.6.1.21). Catalysed by D-alanine transaminase: QF092_14485.
* L-Aspartate <=> D-Aspartate (R00491, EC 5.1.1.13). Catalysed by aspartate racemase: QF092_05810, QF092_15215.
* D-Glutamine => D-Glutamate. D-Glutamine + H2O <=> D-Glutamate + Ammonia (R01579, EC 3.5.1.2). Catalysed by phosphoribosylformylglycinamidine synthase subunit PurQ / glutaminase: purQ (QF092_01105).
* D-Glutamate => UDP-N-acetylmuramoyl-L-alanyl-D-glutamate. ATP + UDP-N-acetylmuramoyl-L-alanine + D-Glutamate <=> ADP + Orthophosphate + UDP-N-acetylmuramoyl-L-alanyl-D-glutamate (R02783, EC 6.3.2.9). Catalysed by UDP-N-acetylmuramoylalanine--D-glutamate ligase: murD (QF092_18585).
* N-Acetyl-D-glutamate <=> N-Acetyl-L-glutamate (R13097, EC 5.1.1.25). Catalysed by L-Ala-D/L-Glu epimerase / N-acetyl-D-glutamate racemase: QF092_14490.
* L-Glutamate <=> D-Glutamate (R00260, EC 5.1.1.3). Catalysed by glutamate racemase: QF092_03640.
* D-Phenylalanine => Phenylpyruvate. D-Phenylalanine + H2O + Quinone <=> Phenylpyruvate + Ammonia + Hydroquinone (R01374, EC 1.4.5.1). Catalysed by D-amino-acid dehydrogenase: QF092_14050.
* D-Phenylalanine <=> Phenylpyruvate. D-Phenylalanine + 2-Oxoglutarate <=> Phenylpyruvate + D-Glutamate (R01582, EC 2.6.1.21). Catalysed by D-alanine transaminase: QF092_14485.
* LL-2,6-Diaminoheptanedioate <=> meso-2,6-Diaminoheptanedioate (R02735, EC 5.1.1.7). Catalysed by diaminopimelate epimerase: dapF (QF092_13215).
* meso-2,6-Diaminoheptanedioate => L-Lysine. meso-2,6-Diaminoheptanedioate <=> L-Lysine + CO2 (R00451, EC 4.1.1.20). Catalysed by diaminopimelate decarboxylase: lysA (QF092_14560).
* D-Lysine => 6-Amino-2-oxohexanoate. D-Lysine + 2-Oxo acid <=> 6-Amino-2-oxohexanoate + D-Amino acid (R02851, EC 2.6.1.21). Catalysed by D-alanine transaminase: QF092_14485.

This pathway is D-Amino acid metabolism - Fuscovulum ytuae.
KEGG pathway fyt00470
Class: Metabolism > Metabolism of other amino acids
